Organism: Magnolia biondii
Source: MapMan bin assignment (PLAZA 5.0)

Genes assigned to this bin (7):
MBI16_g06662_MAGBIO, MBI04_g44287_MAGBIO, MBI04_g20676_MAGBIO, MBI04_g07217_MAGBIO, MBI13_g09081_MAGBIO, MBI16_g38086_MAGBIO, MBI14_g08142_MAGBIO

MapMan bin: Solute transport > primary active transport > P-type ATPase superfamily > P3 family > P3A-type proton-translocating ATPase (AHA)
Identifier: 24.1.2.3.1
Parent bin: Solute transport > primary active transport > P-type ATPase superfamily > P3 family
